# Nitrogen metabolism - Corynebacterium genitalium
KEGG pathway cgp00910
Organism: Corynebacterium genitalium (Prokaryotes > Bacteria > Actinomycetota > Corynebacterium)
Derived from the reference map by orthology, which does not show that the pathway is active here.
Class: Metabolism > Energy metabolism

## Reactions
Ammonia => L-Glutamine. ATP + L-Glutamate + Ammonia <=> ADP + Orthophosphate + L-Glutamine (R00253, EC 6.3.1.2). Catalysed by glutamine synthetase: glnA (KBP53_08085), glnA (KBP53_08150).
L-Glutamate <=> Ammonia. L-Glutamate + NADP+ + H2O <=> 2-Oxoglutarate + Ammonia + NADPH + H+ (R00248, EC 1.4.1.4). Catalysed by glutamate dehydrogenase (NADP+): gdhA (KBP53_07445).
CO2 => HCO3-. HCO3- + H+ <=> CO2 + H2O (R10092, EC 4.2.1.1). Catalysed by carbonic anhydrase: KBP53_09770.
2-Nitropropane => Nitrite. Ethylnitronate + Oxygen + Reduced FMN <=> Acetaldehyde + Nitrite + FMN + H2O (R00025, EC 1.13.12.16). Catalysed by nitronate monooxygenase: KBP53_03910.
